AGORA2 Bifidobacterium adolescentis ERR2230077: Glutamate metabolism
Organism: Bifidobacterium adolescentis ERR2230077
6 reactions and 8 genes.

- D-Glutamate <-> L-glutamate in the cytosol. glutamate racemase (EC 5.1.1.3), encoded by ERR2230077.contigs.RAST.CDS.445. MetaNetX MNXR31606.
- ATP + L-glutamate + Ammonium -> ADP + L-glutamine + proton + hydrogenphosphate in the cytosol. Glutamine Synthetase (EC 6.3.1.2), encoded by ERR2230077.contigs.RAST.CDS.516 or ERR2230077.contigs.RAST.CDS.1764. Rhea 16172; KEGG R00253; MetaNetX MNXR100024.
- L-glutamine + Water -> L-glutamate + Ammonium in the cytosol. glutaminase (EC 1.4.1.13, 1.4.7.1, 3.5.1.2, 3.5.1.38, 4.3.3.6, 6.3.4.2, 6.3.5.2, 6.3.5.4, 6.3.5.5), encoded by ERR2230077.contigs.RAST.CDS.664. Rhea 15892; KEGG R00256; MetaNetX MNXR100030.
- L-glutamate + proton -> 4-Aminobutanoate + Carbon dioxide in the cytosol. Glutamate Decarboxylase (EC 4.1.1.15), encoded by ERR2230077.contigs.RAST.CDS.262. Rhea 17788; KEGG R00261; MetaNetX MNXR95942.
- L-glutamate + Water + Nicotinamide adenine dinucleotide phosphate <-> 2-Oxoglutarate + proton + Nicotinamide adenine dinucleotide phosphate - reduced + Ammonium in the cytosol. glutamate dehydrogenase (NADP) (EC 1.4.1.4), encoded by ERR2230077.contigs.RAST.CDS.723. MetaNetX MNXR82980.
- 2 L-glutamate + Nicotinamide adenine dinucleotide phosphate <-> 2-Oxoglutarate + L-glutamine + proton + Nicotinamide adenine dinucleotide phosphate - reduced in the cytosol. L-Glutamate:NADP+ oxidoreductase (transaminating) (EC 1.4.1.13), encoded by ERR2230077.contigs.RAST.CDS.1563 and ERR2230077.contigs.RAST.CDS.1562. MetaNetX MNXR31609.